Organism: Candidatus Berkelbacteria bacterium, genome GCA_016432565.1 (Other_Bacteria); 8 of 20 orthologous groups of one pathway present.

- PurD, Phosphoribosylamine-glycine ligase (COG0151; EC 6.3.4.13): HZB70_00670 (QQG50370.1, 422 aa)
- PurN, Folate-dependent phosphoribosylglycinamide formyltransferase (COG0299; EC 2.1.2.2): HZB70_00490 (QQG50053.1, 211 aa)
- PurL1, Phosphoribosylformylglycinamidine (FGAM) synthase, synthetase domain (COG0046; EC 6.3.5.3): HZB70_04155 (QQG49959.1, 1313 aa)
- PurL2, Phosphoribosylformylglycinamidine (FGAM) synthase, glutamine amidotransferase domain (COG0047; EC 6.3.5.3): HZB70_04155 (QQG49959.1, 1313 aa)
- PurM, Phosphoribosylaminoimidazole (AIR) synthetase (COG0150; EC 6.3.3.1): HZB70_00970 (QQG50144.1, 372 aa)
- PurC, Phosphoribosylaminoimidazole-succinocarboxamide (SAICAR) synthase (COG0152; EC 6.3.2.6): HZB70_02715 (QQG49687.1, 286 aa)
- PurB, Adenylosuccinate lyase (COG0015; EC 4.3.2.2): HZB70_02700 (QQG49684.1, 491 aa)
- PurH, Phosphoribosylaminoimidazolecarboxamide formyltransferase (AICAR transformylase) (COG0138; EC 2.1.2.3): HZB70_02475 (QQG49642.1, 561 aa)
Not found in this genome: PurF (COG0034), PurT (COG0027), PurU (COG0788), PurS (COG1828), PurK (COG0026), PurE (COG0041), PurP (COG1759), PurO (COG3363), PurA (COG0104), GuaB (COG0516), GuaA1 (COG0518), GuaA2 (COG0519)

Pathway or system: Purine biosynthesis.
